Fatty acid beta-oxidation in Aeromonas salmonicida subsp. pectinolytica 34mel

Class: Lipid metabolism. Proteins placed by automatic annotation (unreviewed entries).

Member: enoyl-CoA hydratase (EC 4.2.1.17); 3-hydroxyacyl-CoA dehydrogenase (EC 1.1.1.35); 3-hydroxybutyryl-CoA epimerase (EC 5.1.2.3); Delta(3)-Delta(2)-enoyl-CoA isomerase (EC 5.3.3.8). Genes: fadB (Asalp_44100, T0QUW6)
  a (3S)-3-hydroxyacyl-CoA = a (2E)-enoyl-CoA + H2O [RHEA:16105]
  a (3S)-3-hydroxyacyl-CoA + NAD(+) = a 3-oxoacyl-CoA + NADH + H(+) [RHEA:22432]
  a 4-saturated-(3S)-3-hydroxyacyl-CoA = a (3E)-enoyl-CoA + H2O [RHEA:20724]
  (3S)-3-hydroxybutanoyl-CoA = (3R)-3-hydroxybutanoyl-CoA [RHEA:21760]
  a (3E)-enoyl-CoA = a 4-saturated (2E)-enoyl-CoA [RHEA:45228]
  a (3Z)-enoyl-CoA = a 4-saturated (2E)-enoyl-CoA [RHEA:45900]
Member: long-chain-acyl-CoA dehydrogenase (EC 1.3.8.8); medium-chain acyl-CoA dehydrogenase (EC 1.3.8.7). Genes: fadE1 (Asalp_17260, T0PQF3), fadE2 (Asalp_33860, T0QW37)
  a long-chain 2,3-saturated fatty acyl-CoA + oxidized [electron-transfer flavoprotein] + H(+) = a long-chain (2E)-enoyl-CoA + reduced [electron-transfer flavoprotein] [RHEA:17721]
  a medium-chain 2,3-saturated fatty acyl-CoA + oxidized [electron-transfer flavoprotein] + H(+) = a medium-chain (2E)-enoyl-CoA + reduced [electron-transfer flavoprotein] [RHEA:14477]
Member: acetyl-CoA C-acyltransferase (EC 2.3.1.16). Genes: fadA (Asalp_44110, T0PG10), fadI (Asalp_26420, T0PIG6)
  an acyl-CoA + acetyl-CoA = a 3-oxoacyl-CoA + CoA [RHEA:21564]
Member: 3-hydroxyacyl-CoA dehydrogenase (EC 1.1.1.35). Genes: Asalp_26410 (A0A2D1QHD0)
  a (3S)-3-hydroxyacyl-CoA + NAD(+) = a 3-oxoacyl-CoA + NADH + H(+) [RHEA:22432]
Other members. Genes: Asalp_27760 (T0P914)
